RNA processing > organelle machinery > RNA modification > C-to-U RNA editing > PPR-type RNA editing factor activities > RNA editing factor (ECB2/VAC1)
Vanilla planifolia, MapMan bin assignment (PLAZA 5.0)

Identifier: 16.11.3.3.4.42
Parent bin: RNA processing > organelle machinery > RNA modification > C-to-U RNA editing > PPR-type RNA editing factor activities

Genes assigned to this bin (1):
- HPP92_024602
